A KEGG organism pathway
Organism: Oceanithermus profundus (Prokaryotes > Bacteria > Deinococcota > Oceanithermus)
Genes are placed on KEGG's reference pathway by orthology. The organism may not use every step.

Reaction sequence 1
1) D-Fructose 6-phosphate => D-Glucosamine 6-phosphate. L-Glutamine + D-Fructose 6-phosphate <=> L-Glutamate + D-Glucosamine 6-phosphate (R00768, EC 2.6.1.16). Catalysed by glutamine---fructose-6-phosphate transaminase (isomerizing): Ocepr_0325, Ocepr_1893.
2) D-Glucosamine 6-phosphate <=> alpha-D-Glucosamine 1-phosphate. alpha-D-Glucosamine 1-phosphate <=> D-Glucosamine 6-phosphate (R02060, EC 5.4.2.10). Catalysed by phosphoglucosamine mutase: Ocepr_1056.
3) alpha-D-Glucosamine 1-phosphate => N-Acetyl-alpha-D-glucosamine 1-phosphate. Acetyl-CoA + alpha-D-Glucosamine 1-phosphate <=> CoA + N-Acetyl-alpha-D-glucosamine 1-phosphate (R05332, EC 2.3.1.157). Catalysed by bifunctional UDP-N-acetylglucosamine pyrophosphorylase / glucosamine-1-phosphate N-acetyltransferase: Ocepr_2207.
4) N-Acetyl-alpha-D-glucosamine 1-phosphate => UDP-N-acetyl-alpha-D-glucosamine. UTP + N-Acetyl-alpha-D-glucosamine 1-phosphate <=> Diphosphate + UDP-N-acetyl-alpha-D-glucosamine (R00416, EC 2.7.7.23). Catalysed by bifunctional UDP-N-acetylglucosamine pyrophosphorylase / glucosamine-1-phosphate N-acetyltransferase: Ocepr_2207.
5) UDP-N-acetyl-alpha-D-glucosamine => UDP-N-acetyl-3-(1-carboxyvinyl)-D-glucosamine. Phosphoenolpyruvate + UDP-N-acetyl-alpha-D-glucosamine <=> UDP-N-acetyl-3-(1-carboxyvinyl)-D-glucosamine + Orthophosphate (R00660, EC 2.5.1.7). Catalysed by UDP-N-acetylglucosamine 1-carboxyvinyltransferase: Ocepr_2227.
6) UDP-N-acetyl-3-(1-carboxyvinyl)-D-glucosamine => UDP-N-acetylmuramate. UDP-N-acetylmuramate + NAD+ <=> UDP-N-acetyl-3-(1-carboxyvinyl)-D-glucosamine + NADH + H+ (R03191, EC 1.3.1.98). Catalysed by UDP-N-acetylmuramate dehydrogenase: Ocepr_1275. Alternatively: UDP-N-acetylmuramate + NADP+ <=> UDP-N-acetyl-3-(1-carboxyvinyl)-D-glucosamine + NADPH + H+ (R03192, EC 1.3.1.98). Catalysed by UDP-N-acetylmuramate dehydrogenase: Ocepr_1275.

Further reactions
  1,6-Anhydro-N-acetyl-beta-muramate => N-Acetylmuramic acid 6-phosphate. ATP + 1,6-Anhydro-N-acetyl-beta-muramate + H2O <=> ADP + N-Acetylmuramic acid 6-phosphate (R12755, EC 2.7.1.170). Catalysed by anhydro-N-acetylmuramic acid kinase: Ocepr_0414.
  alpha-D-Glucose => alpha-D-Glucose 6-phosphate. ATP + alpha-D-Glucose <=> ADP + alpha-D-Glucose 6-phosphate (R01786, EC 2.7.1.2). Catalysed by glucokinase: Ocepr_1700.
  D-Fructose 6-phosphate <=> D-Mannose 6-phosphate. D-Mannose 6-phosphate <=> D-Fructose 6-phosphate (R00772, EC 5.3.1.8). Catalysed by mannose-6-phosphate isomerase: Ocepr_2170.
  UDP-glucose <=> UDP-alpha-D-galactose (R00291, EC 5.1.3.2). Catalysed by UDP-glucose 4-epimerase: Ocepr_2160.
  UDP-N-acetyl-alpha-D-glucosamine <=> UDP-N-acetyl-D-mannosamine (R00420, EC 5.1.3.14). Catalysed by UDP-N-acetylglucosamine 2-epimerase (non-hydrolysing): Ocepr_0715.
  N-Acetyl-D-glucosamine 6-phosphate => D-Glucosamine 6-phosphate. N-Acetyl-D-glucosamine 6-phosphate + H2O <=> D-Glucosamine 6-phosphate + Acetate (R02059, EC 3.5.1.25). Catalysed by N-acetylglucosamine-6-phosphate deacetylase: Ocepr_1894.
  Chitobiose => N-Acetyl-D-glucosamine. Chitobiose + H2O <=> 2 N-Acetyl-D-glucosamine (R00022, EC 3.2.1.52). Catalysed by beta-N-acetylhexosaminidase: Ocepr_0410, Ocepr_0426.
  N-Acetylmuramic acid 6-phosphate <=> N-Acetyl-D-glucosamine 6-phosphate. (R)-Lactate + N-Acetyl-D-glucosamine 6-phosphate <=> N-Acetylmuramic acid 6-phosphate + H2O (R08555, EC 4.2.1.126). Catalysed by N-acetylmuramic acid 6-phosphate etherase: Ocepr_0411.
  alpha-D-Glucose 6-phosphate <=> beta-D-Fructose 6-phosphate (R02740, EC 5.3.1.9). Catalysed by glucose-6-phosphate isomerase: Ocepr_0148.
  alpha-D-Glucose 6-phosphate <=> D-Fructose 6-phosphate (R13199, EC 5.3.1.9). Catalysed by glucose-6-phosphate isomerase: Ocepr_0148.
  D-Glucose 1-phosphate <=> ADP-glucose. ATP + D-Glucose 1-phosphate <=> Diphosphate + ADP-glucose (R00948, EC 2.7.7.27). Catalysed by glucose-1-phosphate adenylyltransferase: Ocepr_1744.
  D-Glucose 1-phosphate => dTDP-glucose. dTTP + D-Glucose 1-phosphate <=> Diphosphate + dTDP-glucose (R02328, EC 2.7.7.24). Catalysed by glucose-1-phosphate thymidylyltransferase: Ocepr_2159.
  D-Fructose => D-Fructose 6-phosphate. ATP + D-Fructose <=> ADP + D-Fructose 6-phosphate (R00760, EC 2.7.1.4). Catalysed by fructokinase: Ocepr_0508.

This pathway is Amino sugar and nucleotide sugar metabolism - Oceanithermus profundus.
KEGG pathway opr00520
Class: Metabolism > Glycan biosynthesis and metabolism

Modules complete in this genome
  UDP-GlcNAc biosynthesis, prokaryotes, Fru-6P => UDP-GlcNAc (M00909)
  UDP-MurNAc biosynthesis, Fru-6P => UDP-MurNAc (M00995)
